Organism: Klebsiella pneumoniae subsp. pneumoniae HS11286. Proteins placed by automatic annotation (unreviewed entries).

Sub-pathway: 5-oxo-4,5-dihydro-2-furylacetate from catechol
Step 1 of 3: catechol 1,2-dioxygenase (EC 1.13.11.1). Genes: KPHS_28430 (A0A0H3GU08)
  catechol + O2 = cis,cis-muconate + 2 H(+) [RHEA:23852]
Step 3 of 3: muconolactone Delta-isomerase (EC 5.3.3.4). Genes: KPHS_28440 (A0A0H3GTD7)
  (S)-muconolactone = (4,5-dihydro-5-oxofuran-2-yl)-acetate [RHEA:12348]

Pathway: beta-ketoadipate pathway (aromatic compound metabolism) in Klebsiella pneumoniae subsp. pneumoniae HS11286.
